A KEGG organism pathway
Organism: Paraburkholderia caffeinilytica (Prokaryotes > Bacteria > Betaproteobacteria > Paraburkholderia)
Derived from the reference map by orthology, which does not show that the pathway is active here.

[Reaction sequence 1]
Step 1: D-Glucose 1-phosphate => dTDP-glucose. dTTP + D-Glucose 1-phosphate <=> Diphosphate + dTDP-glucose (R02328, EC 2.7.7.24). Catalysed by glucose-1-phosphate thymidylyltransferase: DSC91_002468, DSC91_006043.
Step 2: dTDP-glucose => dTDP-4-oxo-6-deoxy-D-glucose. dTDP-glucose <=> dTDP-4-oxo-6-deoxy-D-glucose + H2O (R06513, EC 4.2.1.46). Catalysed by dTDP-glucose 4,6-dehydratase: DSC91_002466, DSC91_006042.
Step 3: dTDP-4-oxo-6-deoxy-D-glucose <=> dTDP-4-dehydro-beta-L-rhamnose (R06514, EC 5.1.3.13). Catalysed by dTDP-4-dehydrorhamnose 3,5-epimerase: DSC91_001422, DSC91_002469, DSC91_006044, DSC91_006575.
Step 4: dTDP-4-dehydro-beta-L-rhamnose => dTDP-L-rhamnose. dTDP-L-rhamnose + NADP+ <=> dTDP-4-dehydro-beta-L-rhamnose + NADPH + H+ (R02777, EC 1.1.1.133). Catalysed by dTDP-4-dehydrorhamnose reductase: DSC91_006045, DSC91_006451.

Name of this pathway: Polyketide sugar unit biosynthesis - Paraburkholderia caffeinilytica
KEGG pathway pcaf00523
Class: Metabolism > Metabolism of terpenoids and polyketides

[Modules complete in this genome]
dTDP-L-Rha biosynthesis, Glc-1P => dTDP-L-Rha (M00793)
